One subsystem of EMBL GEMs Clostridium cylindrosporum DSM 605, a genome-scale metabolic model of Clostridium cylindrosporum DSM 605: 73 reactions and 33 genes.
The model file names no subsystems; reactions are grouped by the subsystem or pathway that their identifiers have in BiGG, VMH, KEGG or MetaCyc, so a group may be only a fragment of its pathway.

1. 1,2 diacylglycerol transport via flipping (periplasm to cytoplasm, n-C12:0)
   1,2-Diacyl-sn-glycerol (didodecanoyl, n-C12:0) [periplasm] => 1,2-Diacyl-sn-glycerol (didodecanoyl, n-C12:0) [cytosol]

2. 1,2 diacylglycerol transport via flipping (periplasm to cytoplasm, n-C14:0)
   1,2-Diacyl-sn-glycerol (ditetradecanoyl, n-C14:0) [periplasm] => 1,2-Diacyl-sn-glycerol (ditetradecanoyl, n-C14:0) [cytosol]

3. 1,2 diacylglycerol transport via flipping (periplasm to cytoplasm, n-C16:0)
   1,2-Diacyl-sn-glycerol (dihexadecanoyl, n-C16:0) [periplasm] => 1,2-Diacyl-sn-glycerol (dihexadecanoyl, n-C16:0) [cytosol]

4. 1,2 diacylglycerol transport via flipping (periplasm to cytoplasm, n-C16:1)
   1,2-Diacyl-sn-glycerol (dihexadec-9-enoyl, n-C16:1) [periplasm] => 1,2-Diacyl-sn-glycerol (dihexadec-9-enoyl, n-C16:1) [cytosol]

5. 1,2 diacylglycerol transport via flipping (periplasm to cytoplasm, n-C18:0)
   1,2-Diacyl-sn-glycerol (dioctadecanoyl, n-C18:0) [periplasm] => 1,2-Diacyl-sn-glycerol (dioctadecanoyl, n-C18:0) [cytosol]

6. 1,2 diacylglycerol transport via flipping (periplasm to cytoplasm, n-C18:1)
   1,2-Diacyl-sn-glycerol (dioctadec-11-enoyl, n-C18:1) [periplasm] => 1,2-Diacyl-sn-glycerol (dioctadec-11-enoyl, n-C18:1) [cytosol]

7. 2-Acyl-sn-glycero-3-phosphoethanolamine (n-C12:0) transporter via facilitated diffusion (periplasm)
   2-Acyl-sn-glycero-3-phosphoethanolamine (n-C12:0) [periplasm] => 2-Acyl-sn-glycero-3-phosphoethanolamine (n-C12:0) [cytosol]

8. 2-Acyl-sn-glycero-3-phosphoethanolamine (n-C14:0) transporter via facilitated diffusion (periplasm)
   2-Acyl-sn-glycero-3-phosphoethanolamine (n-C14:0) [periplasm] => 2-Acyl-sn-glycero-3-phosphoethanolamine (n-C14:0) [cytosol]

9. 2-Acyl-sn-glycero-3-phosphoethanolamine (n-C16:0) transporter via facilitated diffusion (periplasm)
   2-Acyl-sn-glycero-3-phosphoethanolamine (n-C16:0) [periplasm] => 2-Acyl-sn-glycero-3-phosphoethanolamine (n-C16:0) [cytosol]

10. 2-Acyl-sn-glycero-3-phosphoethanolamine (n-C18:0) transporter via facilitated diffusion (periplasm)
   2-Acyl-sn-glycero-3-phosphoethanolamine (n-C18:0) [periplasm] => 2-Acyl-sn-glycero-3-phosphoethanolamine (n-C18:0) [cytosol]

11. 2-Acyl-sn-glycero-3-phosphoethanolamine (n-C18:1) transporter via facilitated diffusion (periplasm)
   2-Acyl-sn-glycero-3-phosphoethanolamine (n-C18:1) [periplasm] => 2-Acyl-sn-glycero-3-phosphoethanolamine (n-C18:1) [cytosol]

12. 2-Acyl-sn-glycero-3-phosphoglycerol (n-C14:1) transporter via facilitated diffusion (periplasm)
   2-Acyl-sn-glycero-3-phosphoglycerol (n-C14:1) [periplasm] => 2-Acyl-sn-glycero-3-phosphoglycerol (n-C14:1) [cytosol]

13. 2-Acyl-sn-glycero-3-phosphoglycerol (n-C16:1) transporter via facilitated diffusion (periplasm)
   2-Acyl-sn-glycero-3-phosphoglycerol (n-C16:1) [periplasm] => 2-Acyl-sn-glycero-3-phosphoglycerol (n-C16:1) [cytosol]

14. 4 hydroxyphenylacetate transport in via proton symport periplasm
   H+ [periplasm] + 4-Hydroxyphenylacetate [periplasm] => H+ [cytosol] + 4-Hydroxyphenylacetate [cytosol]
   Genes: WP_048570061.1

15. Adenine transport via proton symport (reversible) (periplasm)
   Adenine [periplasm] + H+ [periplasm] <=> Adenine [cytosol] + H+ [cytosol]
   Genes: WP_048569097.1

16. Aminoimidazole riboside facilitated transport periplasm
   Aminoimidazole-riboside [periplasm] <=> Aminoimidazole-riboside [cytosol]

17. D-alanyl-D-alanine (DalaDala) transport via ABC system (periplasm)
   ATP [cytosol] + H2O [cytosol] + D-Alanyl-D-alanine [periplasm] => ADP [cytosol] + D-Alanyl-D-alanine [cytosol] + H+ [cytosol] + Phosphate [cytosol]

18. L-arginine transport via ABC system (periplasm), EC 3.6.3.21
   ATP [cytosol] + H2O [cytosol] + L-Arginine [periplasm] => ADP [cytosol] + L-Arginine [cytosol] + H+ [cytosol] + Phosphate [cytosol]
   Genes: WP_048571503.1 and WP_048571504.1

19. Arginine/agmatine antiport (periplasm)
   Agmatine [cytosol] + L-Arginine [periplasm] <=> L-Arginine [cytosol] + Agmatine [periplasm]
   Genes: WP_048569292.1

20. L-aspartate transport in via proton symport (periplasm)
   L-Aspartate [periplasm] + H+ [periplasm] => L-Aspartate [cytosol] + H+ [cytosol]
   Genes: WP_048570266.1

21. Butanol transport via proton symport (periplasm)
   H+ [periplasm] + Butanol [periplasm] <=> H+ [cytosol] + Butanol [cytosol]

22. Butanesulfonate transport via ABC system (periplasm)
   ATP [cytosol] + H2O [cytosol] + Butanesulfonate [periplasm] => ADP [cytosol] + Butanesulfonate [cytosol] + H+ [cytosol] + Phosphate [cytosol]
   Genes: (WP_048569614.1 and WP_048569615.1 and WP_048569616.1) or (WP_048569779.1 and WP_048570472.1 and WP_048570473.1) or (WP_048570471.1 and WP_048570472.1 and WP_048570473.1)

23. CO2 transporter via diffusion (periplasm)
   CO2 [periplasm] <=> CO2 [cytosol]
   Genes: none (spontaneous)

24. Chromate transport via ABC system (periplasm)
   ATP [cytosol] + H2O [cytosol] + Chromate [periplasm] => ADP [cytosol] + H+ [cytosol] + Phosphate [cytosol] + Chromate [cytosol]
   Genes: WP_048571351.1 and WP_048571352.1 and WP_048571353.1 and WP_082141812.1

25. Ethanol reversible transport via diffusion (periplasm)
   Ethanol [periplasm] <=> Ethanol [cytosol]
   Genes: none (spontaneous)

26. Iron (II) transport via ABC system (GTP) (periplasm)
   GTP [cytosol] + H2O [cytosol] + Fe2+ [periplasm] => Fe2+ [cytosol] + GDP [cytosol] + H+ [cytosol] + Phosphate [cytosol]
   Genes: WP_048570752.1

27. Iron (III) transport via ABC system (GTP) (periplasm)
   GTP [cytosol] + H2O [cytosol] + Fe3+ [periplasm] => Fe3+ [cytosol] + GDP [cytosol] + H+ [cytosol] + Phosphate [cytosol]
   Genes: WP_048570752.1

28. Fumarate transport via proton symport (3 H) (periplasm)
   Fumarate [periplasm] + 3 H+ [periplasm] => Fumarate [cytosol] + 3 H+ [cytosol]
   Genes: WP_082141817.1

29. Succinate:fumarate antiporter (periplasm)
   Succinate [cytosol] + Fumarate [periplasm] <=> Fumarate [cytosol] + Succinate [periplasm]
   Genes: WP_082141817.1

30. L-glutamate transport via proton symport, reversible (periplasm)
   L-Glutamate [periplasm] + H+ [periplasm] <=> L-Glutamate [cytosol] + H+ [cytosol]
   Genes: WP_048570266.1

31. Na+/glutamate symport (periplasm)
   L-Glutamate [periplasm] + Sodium [periplasm] => L-Glutamate [cytosol] + Sodium [cytosol]
   Genes: WP_048570562.1

32. H2O transport via diffusion (periplasm)
   H2O [periplasm] <=> H2O [cytosol]
   Genes: none (spontaneous)

33. L-histidine transport via ABC system (periplasm), EC 3.6.3.21
   ATP [cytosol] + H2O [cytosol] + L-Histidine [periplasm] => ADP [cytosol] + H+ [cytosol] + L-Histidine [cytosol] + Phosphate [cytosol]
   Genes: WP_048571503.1 and WP_048571504.1

34. Isethionate transport via ABC system (periplasm)
   ATP [cytosol] + H2O [cytosol] + Isethionic acid [periplasm] => ADP [cytosol] + H+ [cytosol] + Isethionic acid [cytosol] + Phosphate [cytosol]
   Genes: (WP_048569614.1 and WP_048569615.1 and WP_048569616.1) or (WP_048569779.1 and WP_048570472.1 and WP_048570473.1) or (WP_048570471.1 and WP_048570472.1 and WP_048570473.1)

35. L-cysteate transport via ABC system (periplasm)
   ATP [cytosol] + H2O [cytosol] + L-Cysteate [periplasm] => ADP [cytosol] + H+ [cytosol] + Phosphate [cytosol] + L-Cysteate [cytosol]
   Genes: WP_048569614.1 and WP_048569615.1 and WP_048569616.1

36. L-lysine transport via ABC system (periplasm), EC 3.6.3.21
   ATP [cytosol] + H2O [cytosol] + L-Lysine [periplasm] => ADP [cytosol] + H+ [cytosol] + L-Lysine [cytosol] + Phosphate [cytosol]
   Genes: WP_048571503.1 and WP_048571504.1

37. Melibiose transport in via antiport (periplasm)
   Melibiose [cytosol] + H+ [periplasm] => H+ [cytosol] + Melibiose [periplasm]

38. Methanol reversible transport via diffusion (periplasm)
   Methanol [periplasm] <=> Methanol [cytosol]
   Genes: none (spontaneous)

39. Nitrate transport in via proton symport (periplasm)
   H+ [periplasm] + Nitrate [periplasm] => H+ [cytosol] + Nitrate [cytosol]

40. Phosphatidate transport via ABC system (n-C12:0, periplasm)
   ATP [cytosol] + H2O [cytosol] + 1,2-didodecanoyl-sn-glycerol 3-phosphate [cytosol] => ADP [cytosol] + H+ [cytosol] + Phosphate [cytosol] + 1,2-didodecanoyl-sn-glycerol 3-phosphate [periplasm]
   Genes: WP_048570346.1

41. Phosphatidate transport via ABC system (n-C14:0, periplasm)
   ATP [cytosol] + H2O [cytosol] + 1,2-ditetradecanoyl-sn-glycerol 3-phosphate [cytosol] => ADP [cytosol] + H+ [cytosol] + Phosphate [cytosol] + 1,2-ditetradecanoyl-sn-glycerol 3-phosphate [periplasm]
   Genes: WP_048570346.1

42. Phosphatidate transport via ABC system (n-C16:0, periplasm)
   ATP [cytosol] + H2O [cytosol] + 1,2-dihexadecanoyl-sn-glycerol 3-phosphate [cytosol] => ADP [cytosol] + H+ [cytosol] + Phosphate [cytosol] + 1,2-dihexadecanoyl-sn-glycerol 3-phosphate [periplasm]
   Genes: WP_048570346.1

43. Phosphatidate transport via ABC system (n-C16:1, periplasm)
   ATP [cytosol] + H2O [cytosol] + 1,2-dihexadec-9-enoyl-sn-glycerol 3-phosphate [cytosol] => ADP [cytosol] + H+ [cytosol] + Phosphate [cytosol] + 1,2-dihexadec-9-enoyl-sn-glycerol 3-phosphate [periplasm]
   Genes: WP_048570346.1

44. Phosphatidate transport via ABC system (n-C18:0, periplasm)
   ATP [cytosol] + H2O [cytosol] + 1,2-dioctadecanoyl-sn-glycerol 3-phosphate [cytosol] => ADP [cytosol] + H+ [cytosol] + Phosphate [cytosol] + 1,2-dioctadecanoyl-sn-glycerol 3-phosphate [periplasm]
   Genes: WP_048570346.1

45. Phosphatidate transport via ABC system (n-C18:1, periplasm)
   ATP [cytosol] + H2O [cytosol] + 1,2-dioctadec-11-enoyl-sn-glycerol 3-phosphate [cytosol] => ADP [cytosol] + H+ [cytosol] + Phosphate [cytosol] + 1,2-dioctadec-11-enoyl-sn-glycerol 3-phosphate [periplasm]
   Genes: WP_048570346.1

46. Phosphatidylethanolamine transport via ABC system (n-C12:0, periplasm)
   ATP [cytosol] + H2O [cytosol] + Phosphatidylethanolamine (didodecanoyl, n-C12:0) [cytosol] => ADP [cytosol] + H+ [cytosol] + Phosphate [cytosol] + Phosphatidylethanolamine (didodecanoyl, n-C12:0) [periplasm]
   Genes: WP_048570346.1 or WP_048570347.1

47. Phosphatidylethanolamine transport via ABC system (n-C14:0, periplasm)
   ATP [cytosol] + H2O [cytosol] + Phosphatidylethanolamine (ditetradecanoyl, n-C14:0) [cytosol] => ADP [cytosol] + H+ [cytosol] + Phosphate [cytosol] + Phosphatidylethanolamine (ditetradecanoyl, n-C14:0) [periplasm]
   Genes: WP_048570346.1

48. Phosphatidylethanolamine transport via ABC system (n-C16:0, periplasm)
   ATP [cytosol] + H2O [cytosol] + Phosphatidylethanolamine (dihexadecanoyl, n-C16:0) [cytosol] => ADP [cytosol] + H+ [cytosol] + Phosphate [cytosol] + Phosphatidylethanolamine (dihexadecanoyl, n-C16:0) [periplasm]
   Genes: WP_048570346.1 or WP_048570347.1

49. Phosphatidylethanolamine transport via ABC system (n-C18:0, periplasm)
   ATP [cytosol] + H2O [cytosol] + Phosphatidylethanolamine (dioctadecanoyl, n-C18:0) [cytosol] => ADP [cytosol] + H+ [cytosol] + Phosphate [cytosol] + Phosphatidylethanolamine (dioctadecanoyl, n-C18:0) [periplasm]
   Genes: WP_048570346.1 or WP_048570347.1

50. Phosphatidylethanolamine transport via ABC system (n-C18:1, periplasm)
   ATP [cytosol] + H2O [cytosol] + Phosphatidylethanolamine (dioctadec-11-enoyl, n-C18:1) [cytosol] => ADP [cytosol] + H+ [cytosol] + Phosphate [cytosol] + Phosphatidylethanolamine (dioctadec-11-enoyl, n-C18:1) [periplasm]
   Genes: WP_048570346.1 or WP_048570347.1

51. Phosphatidylglycerol transport via ABC system (n-C12:0, periplasm)
   ATP [cytosol] + H2O [cytosol] + Phosphatidylglycerol (didodecanoyl, n-C12:0) [cytosol] => ADP [cytosol] + H+ [cytosol] + Phosphate [cytosol] + Phosphatidylglycerol (didodecanoyl, n-C12:0) [periplasm]
   Genes: WP_048570346.1

52. Phosphatidylglycerol transport via ABC system (n-C14:0, periplasm)
   ATP [cytosol] + H2O [cytosol] + Phosphatidylglycerol (ditetradecanoyl, n-C14:0) [cytosol] => ADP [cytosol] + H+ [cytosol] + Phosphate [cytosol] + Phosphatidylglycerol (ditetradecanoyl, n-C14:0) [periplasm]
   Genes: WP_048570346.1

53. Phosphatidylglycerol transport via ABC system (n-C14:1, periplasm)
   ATP [cytosol] + H2O [cytosol] + Phosphatidylglycerol (ditetradec-7-enoyl, n-C14:1) [cytosol] => ADP [cytosol] + H+ [cytosol] + Phosphate [cytosol] + Phosphatidylglycerol (ditetradec-7-enoyl, n-C14:1) [periplasm]
   Genes: WP_048570346.1

54. Phosphatidylglycerol transport via ABC system (n-C16:1, periplasm)
   ATP [cytosol] + H2O [cytosol] + Phosphatidylglycerol (dihexadec-9-enoyl, n-C16:1) [cytosol] => ADP [cytosol] + H+ [cytosol] + Phosphate [cytosol] + Phosphatidylglycerol (dihexadec-9-enoyl, n-C16:1) [periplasm]
   Genes: WP_048570346.1

55. Phosphatidylglycerol transport via ABC system (n-C18:1, periplasm)
   ATP [cytosol] + H2O [cytosol] + Phosphatidylglycerol (dioctadec-11-enoyl, n-C18:1) [cytosol] => ADP [cytosol] + H+ [cytosol] + Phosphate [cytosol] + Phosphatidylglycerol (dioctadec-11-enoyl, n-C18:1) [periplasm]
   Genes: WP_048570346.1

56. Phosphatidylglycerophosphate transport via ABC system (n-C12:0, periplasm)
   ATP [cytosol] + H2O [cytosol] + Phosphatidylglycerophosphate (didodecanoyl, n-C12:0) [cytosol] => ADP [cytosol] + H+ [cytosol] + Phosphate [cytosol] + Phosphatidylglycerophosphate (didodecanoyl, n-C12:0) [periplasm]
   Genes: WP_048570346.1 or WP_048570347.1

57. Phosphatidylglycerophosphate transport via ABC system (n-C14:0, periplasm)
   ATP [cytosol] + H2O [cytosol] + Phosphatidylglycerophosphate (ditetradecanoyl, n-C14:0) [cytosol] => ADP [cytosol] + H+ [cytosol] + Phosphate [cytosol] + Phosphatidylglycerophosphate (ditetradecanoyl, n-C14:0) [periplasm]
   Genes: WP_048570346.1

58. Phosphatidylglycerophosphate transport via ABC system (n-C16:1, periplasm)
   ATP [cytosol] + H2O [cytosol] + Phosphatidylglycerophosphate (dihexadec-9-enoyl, n-C16:1) [cytosol] => ADP [cytosol] + H+ [cytosol] + Phosphate [cytosol] + Phosphatidylglycerophosphate (dihexadec-9-enoyl, n-C16:1) [periplasm]
   Genes: WP_048570346.1 or WP_048570347.1

59. Phosphatidylglycerophosphate transport via ABC system (n-C18:0, periplasm)
   ATP [cytosol] + H2O [cytosol] + Phosphatidylglycerophosphate (dioctadecanoyl, n-C18:0) [cytosol] => ADP [cytosol] + H+ [cytosol] + Phosphate [cytosol] + Phosphatidylglycerophosphate (dioctadecanoyl, n-C18:0) [periplasm]
   Genes: WP_048570346.1 or WP_048570347.1

60. Phosphatidylglycerophosphate transport via ABC system (n-C18:1, periplasm)
   ATP [cytosol] + H2O [cytosol] + Phosphatidylglycerophosphate (dioctadec-11-enoyl, n-C18:1) [cytosol] => ADP [cytosol] + H+ [cytosol] + Phosphate [cytosol] + Phosphatidylglycerophosphate (dioctadec-11-enoyl, n-C18:1) [periplasm]
   Genes: WP_048570346.1 or WP_048570347.1

61. Protoheme transport via ABC system (periplasm), EC 3.6.3.41
   ATP [cytosol] + H2O [cytosol] + Protoheme [cytosol] => ADP [cytosol] + H+ [cytosol] + Phosphate [cytosol] + Protoheme [periplasm]
   Genes: WP_048570711.1 and WP_048570716.1 and WP_082141771.1

62. H+/Propionate symporter (periplasm)
   H+ [periplasm] + Propionate (n-C3:0) [periplasm] => H+ [cytosol] + Propionate (n-C3:0) [cytosol]

63. L-proline reversible transport via proton symport (periplasm)
   H+ [periplasm] + L-Proline [periplasm] <=> H+ [cytosol] + L-Proline [cytosol]
   Genes: WP_048571184.1

64. D-ribose transport via ABC system (periplasm), EC 3.6.3.17
   ATP [cytosol] + H2O [cytosol] + D-Ribose [periplasm] => ADP [cytosol] + H+ [cytosol] + Phosphate [cytosol] + D-Ribose [cytosol]
   Genes: WP_048569989.1

65. Sulfite transport via ABC system (periplasm)
   ATP [cytosol] + H2O [cytosol] + Sulfite [periplasm] => ADP [cytosol] + H+ [cytosol] + Phosphate [cytosol] + Sulfite [cytosol]
   Genes: WP_048571351.1 and WP_048571352.1 and WP_048571353.1 and WP_082141812.1

66. Taurine transport via ABC system (periplasm), EC 3.6.3.36
   ATP [cytosol] + H2O [cytosol] + Taurine [periplasm] => ADP [cytosol] + H+ [cytosol] + Phosphate [cytosol] + Taurine [cytosol]
   Genes: (WP_048569614.1 and WP_048569615.1 and WP_048569616.1) or (WP_048569779.1 and WP_048570472.1 and WP_048570473.1) or (WP_048570471.1 and WP_048570472.1 and WP_048570473.1)

67. L-tyrosine reversible transport via proton symport (periplasm)
   H+ [periplasm] + L-Tyrosine [periplasm] <=> H+ [cytosol] + L-Tyrosine [cytosol]
   Genes: WP_048571432.1

68. UHBZ1t LPAREN pp RPAREN
   H+ [periplasm] + 4-Hydroxybenzoate [periplasm] <=> 4-Hydroxybenzoate [cytosol] + H+ [cytosol]

69. Uracil transport in via proton symport (periplasm)
   H+ [periplasm] + Uracil [periplasm] => H+ [cytosol] + Uracil [cytosol]
   Genes: WP_048570877.1

70. L-cysteine uptake via ABC system (periplasm), EC 3.6.3.21
   ATP [cytosol] + H2O [cytosol] + L-Cysteine [periplasm] => ADP [cytosol] + L-Cysteine [cytosol] + H+ [cytosol] + Phosphate [cytosol]
   Genes: WP_048571503.1 and WP_048571504.1 and WP_048571505.1

71. L-cysteine export via facilitated transport
   L-Cysteine [cytosol] => L-Cysteine [periplasm]
   Genes: WP_048569912.1 or WP_048570104.1

72. D-arabinose transport via proton symport (periplasm)
   H+ [periplasm] + D Arabinose [periplasm] => H+ [cytosol] + D Arabinose [cytosol]

73. D-arabinose transport via proton antiport (periplasm)
   H+ [periplasm] + D Arabinose [cytosol] => H+ [cytosol] + D Arabinose [periplasm]
   Genes: WP_048571563.1

Genes: WP_048570061.1, WP_048569097.1, WP_048571503.1, WP_048571504.1, WP_048569292.1, WP_048570266.1, WP_048569614.1, WP_048569615.1, WP_048569616.1, WP_048569779.1, WP_048570472.1, WP_048570473.1, WP_048570471.1, WP_048571351.1, WP_048571352.1, WP_048571353.1, WP_082141812.1, WP_048571505.1, WP_048569912.1, WP_048570104.1, WP_048571563.1, WP_048570752.1, WP_082141817.1, WP_048570562.1, WP_048570346.1, WP_048570347.1, WP_048570711.1, WP_048570716.1, WP_082141771.1, WP_048571184.1, WP_048569989.1, WP_048571432.1, WP_048570877.1

Subsystem: Transport, Inner Membrane